A KEGG organism pathway
Organism: Pleurocapsa sp. PCC 7327 (Prokaryotes > Bacteria > Cyanobacteriota > Pleurocapsa)
The steps and any description are KEGG's general ones. This genome's genes are matched to them by orthology.

Reaction sequence 1:
(1) Acetyl-CoA + Oxaloacetate <=> Citrate. Citrate + CoA <=> Acetyl-CoA + H2O + Oxaloacetate (R00351, EC 2.3.3.1). Catalysed by citrate synthase: Ple7327_3291.
(2) Citrate <=> cis-Aconitate. Citrate <=> cis-Aconitate + H2O (R01325, EC 4.2.1.3). Catalysed by aconitate hydratase 2 / 2-methylisocitrate dehydratase: Ple7327_1646.
(3) cis-Aconitate <=> Isocitrate. Isocitrate <=> cis-Aconitate + H2O (R01900, EC 4.2.1.3). Catalysed by aconitate hydratase 2 / 2-methylisocitrate dehydratase: Ple7327_1646.
(4) Isocitrate => Glyoxylate. Isocitrate <=> Succinate + Glyoxylate (R00479, EC 4.1.3.1). Catalysed by isocitrate/methylisocitrate lyase: Ple7327_4013.
(5) Acetyl-CoA + Glyoxylate <=> (S)-Malate. (S)-Malate + CoA <=> Acetyl-CoA + H2O + Glyoxylate (R00472, EC 2.3.3.9). Catalysed by malate synthase: Ple7327_4014.
(6) (S)-Malate <=> Oxaloacetate. (S)-Malate + NAD+ <=> Oxaloacetate + NADH + H+ (R00342, EC 1.1.1.37). Catalysed by malate dehydrogenase: Ple7327_1935.

Reaction sequence 2 (genes listed for only part of it):
(1) D-Ribulose 1,5-bisphosphate => 2-Phosphoglycolate + 3-Phospho-D-glycerate. D-Ribulose 1,5-bisphosphate + Oxygen <=> 3-Phospho-D-glycerate + 2-Phosphoglycolate (R03140, EC 4.1.1.39). Catalysed by ribulose-bisphosphate carboxylase large chain: Ple7327_0312; ribulose-bisphosphate carboxylase small chain: Ple7327_0314.
(2) 2-Phosphoglycolate => Glycolate. 2-Phosphoglycolate + H2O <=> Glycolate + Orthophosphate (R01334, EC 3.1.3.18). Catalysed by phosphoglycolate phosphatase: Ple7327_3102, Ple7327_4159.
(3) Glycolate + Oxygen <=> Glyoxylate + Hydrogen peroxide (R00475, EC 1.1.3.15). Catalysed by glycolate dehydrogenase FAD-linked subunit: Ple7327_0690; glycolate dehydrogenase FAD-binding subunit: Ple7327_2001; glycolate dehydrogenase iron-sulfur subunit: Ple7327_2000.
(4) Hydrogen peroxide => Oxygen. Reaction R00009. No gene is listed for this step.
(5) From the product of step 3: Glyoxylate + L-Glutamate => 2-Oxoglutarate + Glycine. Glycine + 2-Oxoglutarate <=> Glyoxylate + L-Glutamate (R00372, EC 2.6.1.44). Catalysed by alanine-glyoxylate transaminase / serine-glyoxylate transaminase / serine-pyruvate transaminase: Ple7327_3143.
* Alternative to step 5: Glyoxylate => Glycine. L-Alanine + Glyoxylate <=> Pyruvate + Glycine (R00369, EC 2.6.1.44). Catalysed by alanine-glyoxylate transaminase / serine-glyoxylate transaminase / serine-pyruvate transaminase: Ple7327_3143.
(6) Glycine => L-Serine. 5,10-Methylenetetrahydrofolate + Glycine + H2O <=> Tetrahydrofolate + L-Serine (R00945, EC 2.1.2.1). Catalysed by glycine hydroxymethyltransferase: Ple7327_2613.
(7) L-Serine + Glyoxylate <=> Hydroxypyruvate + Glycine (R00588, EC 2.6.1.45). Catalysed by alanine-glyoxylate transaminase / serine-glyoxylate transaminase / serine-pyruvate transaminase: Ple7327_3143.
(8) Hydroxypyruvate => D-Glycerate. D-Glycerate + NAD+ <=> Hydroxypyruvate + NADH + H+ (R01388, EC 1.1.1.26). Catalysed by glyoxylate reductase: Ple7327_2881.
(9) D-Glycerate => 3-Phospho-D-glycerate. ATP + D-Glycerate <=> ADP + 3-Phospho-D-glycerate (R01514, EC 2.7.1.31). Catalysed by D-glycerate 3-kinase: Ple7327_0998.
(10) From the product of step 7: Glycine => Ammonia. Glycine + Tetrahydrofolate + NAD+ <=> 5,10-Methylenetetrahydrofolate + Ammonia + CO2 + NADH + H+ (R01221, EC 1.4.1.27). Catalysed by glycine cleavage system P protein (glycine dehydrogenase): Ple7327_4099; dihydrolipoyl dehydrogenase: Ple7327_1260; glycine cleavage system T protein (aminomethyltransferase): Ple7327_0686; glycine cleavage system H protein: Ple7327_4098.

Further reactions:
* Acetyl-CoA => Acetoacetyl-CoA. 2 Acetyl-CoA <=> CoA + Acetoacetyl-CoA (R00238, EC 2.3.1.9). Catalysed by acetyl-CoA C-acetyltransferase: Ple7327_4011.
* Acetoacetyl-CoA => (R)-3-Hydroxybutanoyl-CoA. (R)-3-Hydroxybutanoyl-CoA + NADP+ <=> Acetoacetyl-CoA + NADPH + H+ (R01977, EC 1.1.1.36). Catalysed by acetoacetyl-CoA reductase: Ple7327_4012, Ple7327_1165.
* Glycolate => Glyoxylate. Glycolate + Acceptor <=> Glyoxylate + Reduced acceptor (R00476, EC 1.1.99.14). Catalysed by glycolate dehydrogenase FAD-linked subunit: Ple7327_0690; glycolate dehydrogenase FAD-binding subunit: Ple7327_2001; glycolate dehydrogenase iron-sulfur subunit: Ple7327_2000.
* Glycolate <=> Glyoxylate. Glycolate + NAD+ <=> Glyoxylate + NADH + H+ (R00717, EC 1.1.1.26). Catalysed by glyoxylate reductase: Ple7327_2881.
* L-Glutamate => L-Glutamine. ATP + L-Glutamate + Ammonia <=> ADP + Orthophosphate + L-Glutamine (R00253, EC 6.3.1.2). Catalysed by glutamine synthetase: Ple7327_2370.
* L-Glutamine + 2-Oxoglutarate => L-Glutamate. 2 L-Glutamate + 2 Oxidized ferredoxin <=> L-Glutamine + 2-Oxoglutarate + 2 Reduced ferredoxin + 2 H+ (R00021, EC 1.4.7.1). Catalysed by glutamate synthase (ferredoxin): Ple7327_4643, Ple7327_4235.
* Acetate => Acetyl-CoA. ATP + Acetate + CoA <=> AMP + Diphosphate + Acetyl-CoA (R00235, EC 6.2.1.1). Catalysed by acetyl-CoA synthetase: Ple7327_3116, Ple7327_2392.
* 4-Hydroxy-2-oxoglutarate <=> Pyruvate + Glyoxylate (R00470, EC 4.1.3.42). Catalysed by 2-dehydro-3-deoxyphosphogluconate aldolase / (4S)-4-hydroxy-2-oxoglutarate aldolase: Ple7327_3952.
* N-Formylderivatives => Formate. Formamide + H2O <=> Formate + Ammonia (R00524, EC 3.5.1.49). Catalysed by formamidase: Ple7327_1136.

The pathway described above: Glyoxylate and dicarboxylate metabolism - Pleurocapsa sp. PCC 7327
KEGG pathway plp00630
Class: Metabolism > Carbohydrate metabolism

Modules complete in this genome:
* Glyoxylate cycle (M00012)
* Glycine cleavage system (M00621)
